Organism: Rosa chinensis
Source: RchinensisCyc enzyme list, placed on PMN pathways by enzyme name (computationally predicted pathway/genome database)

Reactions in order:
1. H+ + pyruvate => acetaldehyde + CO2 (EC 4.1.1.1)
   enzyme: pyruvate decarboxylase, encoded by RcHm_v2.0_Chr5g0010191, RcHm_v2.0_Chr5g0010251, RcHm_v2.0_Chr5g0070371

Genes (3): RcHm_v2.0_Chr5g0010191, RcHm_v2.0_Chr5g0010251, RcHm_v2.0_Chr5g0070371

The pathway described above is: acetaldehyde biosynthesis II

Identifier: PWY-6330
Synonyms: PDH-bypass; ligt-dark transition acetaldehyde biosynthesis
Pathway class: Acetaldehyde Biosynthesis; Phytoalexin Biosynthesis
Expected taxonomic range: Viridiplantae
Expected taxonomic range: Viridiplantae
References: PMID 19698964, 16666209, 16665586, 19538397

Summary (from the reference record of this pathway):
Acetaldehyde is one of the products that are released by plants into the atmosphere. This compound is reactive and of immense interest to atmospheric chemists, who are not able to account for large amounts of biogenic acetaldehyde [PMID 19538397]. Two models that explain the biosynthesis of acetaldehyde have been proposed. According to the model depicted here, which is related to light-dark transition, acetaldehyde is produced as a correction for imbalance in the cytosolic and mitochondrial pyruvate concentrations. This pathway premises on the hypothesis that the acetaldehyde is synthesized in the leaf itself by the action of tissue localized pyruvate decarboxylase, which is usually present in the leaf veins and petioles [PMID 19698964]. This pathway is similar to the (pyruvate dehydrogenase) PDH-bypass pathway for acetaldehyde that has been studied in the context of pollen development.
